Galactose metabolism in Komagataella phaffii GS115
Subsystem of iMT1026V3 (YeastsModels), a genome-scale metabolic model of Komagataella phaffii GS115. It holds 5 reactions and 4 genes.

1. alpha-D-glucoside glucohydrase, EC 3.2.1.20
   H2O + D-Gal-alpha-1->6D-Glucose -> D-Glucose + D-Galactose  (cytosol)

2. Galactosylglycerol galactohydrolase, EC 3.2.1.22
   H2O + Galactosylglycerol <-> Glycerol + D-Galactose  (cytosol)

3. UTP-glucose-1-phosphate uridylyltransferase, EC 2.7.7.9
   H+ + UTP + alpha-D-Glucose 1-phosphate <-> Diphosphate + UDP-glucose  (cytosol)
   Genes: PAS_chr1-3_0122

4. UDPglucose 4-epimerase, EC 5.1.3.2
   UDP-glucose <-> UDPgalactose  (cytosol)
   Genes: FN392322.1583228...1584412

5. phosphoglucomutase, EC 5.4.2.2
   alpha-D-Glucose 1-phosphate <-> alpha-D-Glucose 6-phosphate  (cytosol)
   Genes: PAS_chr1-4_0264 or PAS_chr2-1_0771

Genes: FN392322.1583228...1584412, PAS_chr1-3_0122, PAS_chr1-4_0264, PAS_chr2-1_0771